Organism: Liquorilactobacillus aquaticus DSM 21051. Proteins placed by automatic annotation (unreviewed entries).

Sub-pathway: protein N(6)-(lipoyl)lysine from octanoyl-[acyl-carrier-protein]
Step 2 of 2: lipoyl synthase (EC 2.8.1.8). Genes: lipA (FC19_GL002214, A0A0R2CUJ7)
  [[Fe-S] cluster scaffold protein carrying a second [4Fe-4S](2+) cluster] + N(6)-octanoyl-L-lysyl-[protein] + 2 oxidized [2Fe-2S]-[ferredoxin] + 2 S-adenosyl-L-methionine + 4 H(+) = [[Fe-S] cluster scaffold protein] + N(6)-[(R)-dihydrolipoyl]-L-lysyl-[protein] + 4 Fe(3+) + 2 hydrogen sulfide + 2 5'-deoxyadenosine + 2 L-methionine + 2 reduced [2Fe-2S]-[ferredoxin] [RHEA:16585]

Pathway: protein lipoylation via endogenous pathway (protein modification) in Liquorilactobacillus aquaticus DSM 21051.
